# DNA damage response > homologous recombination repair (HR) > ssDNA endonuclease (COM1/SAE2)

Organism: Oryza sativa ssp. japonica
Source: MapMan bin assignment (PLAZA 5.0)

Genes assigned to this bin (1):
- LOC4341524 (protein gamma response 1)

Identifier: 14.3.7
Parent bin: DNA damage response > homologous recombination repair (HR)
